Glutathione metabolism in Opisthocomus hoazin

Class: Sulfur metabolism. Proteins placed by automatic annotation (unreviewed entries).

Member: glutathione gamma-glutamate hydrolase (EC 3.4.19.13); gamma-glutamyltransferase (EC 2.3.2.2). Genes: N306_03270 (A0A091VK17)
  glutathione + H2O = L-cysteinylglycine + L-glutamate [RHEA:28807]
  an N-terminal (5-L-glutamyl)-[peptide] + an alpha-amino acid = 5-L-glutamyl amino acid + an N-terminal L-alpha-aminoacyl-[peptide] [RHEA:23904]
  an S-substituted glutathione + H2O = an S-substituted L-cysteinylglycine + L-glutamate [RHEA:59468]
Member: glutathione gamma-glutamate hydrolase (EC 3.4.19.13); gamma-glutamyltransferase (EC 2.3.2.2). Genes: N306_04882 (A0A091W2D6)
  glutathione + H2O = L-cysteinylglycine + L-glutamate [RHEA:28807]
  an S-substituted glutathione + H2O = an S-substituted L-cysteinylglycine + L-glutamate [RHEA:59468]
  an N-terminal (5-L-glutamyl)-[peptide] + an alpha-amino acid = 5-L-glutamyl amino acid + an N-terminal L-alpha-aminoacyl-[peptide] [RHEA:23904]
